FAD biosynthesis in Empedobacter falsenii

Class: Cofactor biosynthesis. Proteins placed by automatic annotation (unreviewed entries).

Sub-pathway: FAD from FMN
Step 1 of 1: FAD synthase (EC 2.7.7.2); riboflavin kinase (EC 2.7.1.26). Genes: FH779_16780 (A0A7H9DX38)
  FMN + ATP + H(+) = FAD + diphosphate [RHEA:17237]
  riboflavin + ATP = FMN + ADP + H(+) [RHEA:14357]
